Organism: Solanum lycopersicum
Source: MapMan bin assignment (PLAZA 5.0)

Component b/MTOP6b (1):
Solyc06g065620.2

Accessory component MIDGET (1):
LOC101256852

Accessory component RHL1 (1):
- LOC101260519 (DNA-binding protein RHL1)

MapMan bin: Cell cycle organisation > mitosis and meiosis > meiotic recombination > meiotic double strand break initiation > meiotic topoisomerase-VI complex
Identifier: 13.3.5.2.1
Parent bin: Cell cycle organisation > mitosis and meiosis > meiotic recombination > meiotic double strand break initiation
Child terms with annotated genes: Cell cycle organisation > mitosis and meiosis > meiotic recombination > meiotic double strand break initiation > meiotic topoisomerase-VI complex > component b/MTOP6b (1); Cell cycle organisation > mitosis and meiosis > meiotic recombination > meiotic double strand break initiation > meiotic topoisomerase-VI complex > accessory component MIDGET (1); Cell cycle organisation > mitosis and meiosis > meiotic recombination > meiotic double strand break initiation > meiotic topoisomerase-VI complex > accessory component RHL1 (1)
